Peptidoglycan biosynthesis in Qiania dongpingensis

Class: Cell wall biogenesis. Proteins placed by automatic annotation (unreviewed entries).

Member: D-alanine--D-alanine ligase (EC 6.3.2.4). Genes: vanG (H9Q78_03830, A0A7G9G652), ddl (H9Q78_06320, A0A7G9G7E4)
  2 D-alanine + ATP = D-alanyl-D-alanine + ADP + phosphate + H(+) [RHEA:11224]
Member: UDP-N-acetylmuramate dehydrogenase (EC 1.3.1.98). Genes: murB (H9Q78_11495, A0A7G9G2N2)
  UDP-N-acetyl-alpha-D-muramate + NADP(+) = UDP-N-acetyl-3-O-(1-carboxyvinyl)-alpha-D-glucosamine + NADPH + H(+) [RHEA:12248]
Member: glutamate racemase (EC 5.1.1.3). Genes: murI (H9Q78_06315, A0A7G9G7E3)
  L-glutamate = D-glutamate [RHEA:12813]
Member: UDP-N-acetylmuramoyl-L-alanine--D-glutamate ligase (EC 6.3.2.9). Genes: murD (H9Q78_14310, A0A7G9G446)
  UDP-N-acetyl-alpha-D-muramoyl-L-alanine + D-glutamate + ATP = UDP-N-acetyl-alpha-D-muramoyl-L-alanyl-D-glutamate + ADP + phosphate + H(+) [RHEA:16429]
Member: UDP-N-acetylglucosamine 1-carboxyvinyltransferase (EC 2.5.1.7). Genes: murA (H9Q78_07565, A0A7G9G878)
  phosphoenolpyruvate + UDP-N-acetyl-alpha-D-glucosamine = UDP-N-acetyl-3-O-(1-carboxyvinyl)-alpha-D-glucosamine + phosphate [RHEA:18681]
Member: UDP-N-acetylmuramate--L-alanine ligase (EC 6.3.2.8). Genes: murC (H9Q78_07500, A0A7G9G876)
  UDP-N-acetyl-alpha-D-muramate + L-alanine + ATP = UDP-N-acetyl-alpha-D-muramoyl-L-alanine + ADP + phosphate + H(+) [RHEA:23372]
Member: peptidoglycan glycosyltransferase (EC 2.4.99.28). Genes: H9Q78_10375 (A0A7G9G218)
  [GlcNAc-(1->4)-Mur2Ac(oyl-L-Ala-gamma-D-Glu-L-Lys-D-Ala-D-Ala)](n)-di-trans,octa-cis-undecaprenyl diphosphate + beta-D-GlcNAc-(1->4)-Mur2Ac(oyl-L-Ala-gamma-D-Glu-L-Lys-D-Ala-D-Ala)-di-trans,octa-cis-undecaprenyl diphosphate = [GlcNAc-(1->4)-Mur2Ac(oyl-L-Ala-gamma-D-Glu-L-Lys-D-Ala-D-Ala)](n+1)-di-trans,octa-cis-undecaprenyl diphosphate + di-trans,octa-cis-undecaprenyl diphosphate + H(+) [RHEA:23708]
Member: UDP-N-acetylmuramoyl-tripeptide--D-alanyl-D-alanine ligase (EC 6.3.2.10). Genes: murF (H9Q78_03210, A0A7G9G5U7)
  D-alanyl-D-alanine + UDP-N-acetyl-alpha-D-muramoyl-L-alanyl-gamma-D-glutamyl-meso-2,6-diaminopimelate + ATP = UDP-N-acetyl-alpha-D-muramoyl-L-alanyl-gamma-D-glutamyl-meso-2,6-diaminopimeloyl-D-alanyl-D-alanine + ADP + phosphate + H(+) [RHEA:28374]
Member: phospho-N-acetylmuramoyl-pentapeptide-transferase (EC 2.7.8.13). Genes: mraY (H9Q78_14305, A0A7G9G445)
  UDP-N-acetyl-alpha-D-muramoyl-L-alanyl-gamma-D-glutamyl-meso-2,6-diaminopimeloyl-D-alanyl-D-alanine + di-trans,octa-cis-undecaprenyl phosphate = di-trans,octa-cis-undecaprenyl diphospho-N-acetyl-alpha-D-muramoyl-L-alanyl-D-glutamyl-meso-2,6-diaminopimeloyl-D-alanyl-D-alanine + UMP [RHEA:28386]
Member: undecaprenyldiphospho-muramoylpentapeptide beta-N-acetylglucosaminyltransferase (EC 2.4.1.227). Genes: murG (H9Q78_08785, A0A7G9G187)
  di-trans,octa-cis-undecaprenyl diphospho-N-acetyl-alpha-D-muramoyl-L-alanyl-D-glutamyl-meso-2,6-diaminopimeloyl-D-alanyl-D-alanine + UDP-N-acetyl-alpha-D-glucosamine = di-trans,octa-cis-undecaprenyl diphospho-[N-acetyl-alpha-D-glucosaminyl-(1->4)]-N-acetyl-alpha-D-muramoyl-L-alanyl-D-glutamyl-meso-2,6-diaminopimeloyl-D-alanyl-D-alanine + UDP + H(+) [RHEA:31227]
Other members. Genes: H9Q78_12455 (A0A7G9G357), murE (H9Q78_03215, A0A7G9G5U8), H9Q78_07085 (A0A7G9G7T4), H9Q78_00410 (A0A7G9G7X5), H9Q78_02530 (A0A7G9G804)
